XMP biosynthesis via de novo pathway in Halorubrum kocurii JCM 14978

Class: Purine metabolism. Proteins placed by automatic annotation (unreviewed entries).

Sub-pathway: XMP from IMP
Step 1 of 1: IMP dehydrogenase (EC 1.1.1.205). Genes: guaB (C468_14018, M0NRR7)
  IMP + NAD(+) + H2O = XMP + NADH + H(+) [RHEA:11708]
